Protein homeostasis > ubiquitin-proteasome system > membrane-associated protein degradation > CDC48-NPL4-UFD1 chaperone complex
Quercus lobata, MapMan bin assignment (PLAZA 5.0)

Identifier: 19.2.4.1
Parent bin: Protein homeostasis > ubiquitin-proteasome system > membrane-associated protein degradation
Child terms with annotated genes: Protein homeostasis > ubiquitin-proteasome system > membrane-associated protein degradation > CDC48-NPL4-UFD1 chaperone complex > platform ATPase component CDC48 (17); Protein homeostasis > ubiquitin-proteasome system > membrane-associated protein degradation > CDC48-NPL4-UFD1 chaperone complex > component UFD1 (5); Protein homeostasis > ubiquitin-proteasome system > membrane-associated protein degradation > CDC48-NPL4-UFD1 chaperone complex > component NPL4 (1)

Protein homeostasis > ubiquitin-proteasome system > membrane-associated protein degradation > CDC48-NPL4-UFD1 chaperone complex > platform ATPase component CDC48 (17):
LOC115963681, QL05p078397, LOC115952848, QL03p074454, QL03p073969, QL08p000298, QL03p074004, QL01p015951, QL05p042048, QL02p091180, QL05p052843, QL05p052073, QL01p015963, QL05p070020, QL03p074523, QL12p000735, LOC115980883

Protein homeostasis > ubiquitin-proteasome system > membrane-associated protein degradation > CDC48-NPL4-UFD1 chaperone complex > component UFD1 (5):
LOC115986626 QL11p046472 LOC115953883 QL07p024325 LOC115953923

Protein homeostasis > ubiquitin-proteasome system > membrane-associated protein degradation > CDC48-NPL4-UFD1 chaperone complex > component NPL4 (1):
LOC115971764
